Organism: Desulfatibacillum alkenivorans DSM 16219. Proteins placed by automatic annotation (unreviewed entries).

Sub-pathway: 5-aminolevulinate from L-glutamyl-tRNA(Glu)
Step 1 of 2: glutamyl-tRNA reductase (EC 1.2.1.70). Genes: hemA (SAMN02745216_05035, A0A1M6ZTH9)
  (S)-4-amino-5-oxopentanoate + tRNA(Glu) + NADP(+) = L-glutamyl-tRNA(Glu) + NADPH + H(+) [RHEA:12344]
Step 2 of 2: glutamate-1-semialdehyde 2,1-aminomutase (EC 5.4.3.8). Genes: hemL (SAMN02745216_01059, A0A1M6GNL8)
  (S)-4-amino-5-oxopentanoate = 5-aminolevulinate [RHEA:14265]

Sub-pathway: coproporphyrinogen-III from 5-aminolevulinate
Step 1 of 4: porphobilinogen synthase (EC 4.2.1.24). Genes: SAMN02745216_00786 (A0A1M6FCY3)
  2 5-aminolevulinate = porphobilinogen + 2 H2O + H(+) [RHEA:24064]
Step 2 of 4: hydroxymethylbilane synthase (EC 2.5.1.61). Genes: hemC (SAMN02745216_04853, A0A1M6YX29)
  4 porphobilinogen + H2O = hydroxymethylbilane + 4 NH4(+) [RHEA:13185]

Pathway: protoporphyrin-IX biosynthesis (porphyrin-containing compound metabolism) in Desulfatibacillum alkenivorans DSM 16219.
